D-Amino acid metabolism - Paenibacillus beijingensis
KEGG pathway pbj00470
Organism: Paenibacillus beijingensis (Prokaryotes > Bacteria > Bacilli > Paenibacillus)
Genes are placed on KEGG's reference pathway by orthology. The organism may not use every step.
Class: Metabolism > Metabolism of other amino acids

Reactions:
* D-Ornithine <=> 5-Amino-2-oxopentanoic acid. D-Ornithine + 2-Oxo acid <=> 5-Amino-2-oxopentanoic acid + D-Amino acid (R02459, EC 2.6.1.21). Catalysed by D-alanine transaminase: VN24_06770, VN24_11575, VN24_23485.
* D-Arginine <=> 5-Guanidino-2-oxopentanoate. D-Arginine + 2-Oxo acid <=> 5-Guanidino-2-oxopentanoate + D-Amino acid (R02924, EC 2.6.1.21). Catalysed by D-alanine transaminase: VN24_06770, VN24_11575, VN24_23485.
* L-Arginine <=> D-Arginine (R00567, EC 5.1.1.10). Catalysed by amino-acid racemase: VN24_08630.
* L-Alanine <=> D-Alanine (R00401, EC 5.1.1.1). Catalysed by alanine racemase: VN24_03620, VN24_07185.
* D-Alanine <=> Pyruvate. D-Alanine + 2-Oxoglutarate <=> Pyruvate + D-Glutamate (R01148, EC 2.6.1.21). Catalysed by D-alanine transaminase: VN24_06770, VN24_11575, VN24_23485.
* D-Alanine => D-Alanyl-D-alanine. ATP + 2 D-Alanine <=> ADP + Orthophosphate + D-Alanyl-D-alanine (R01150, EC 6.3.2.4). Catalysed by D-alanine-D-alanine ligase: ddl (VN24_07130).
* D-Alanine <=> Pyruvate. D-Amino acid + Pyruvate <=> 2-Oxo acid + D-Alanine (R01344, EC 2.6.1.21). Catalysed by D-alanine transaminase: VN24_06770, VN24_11575, VN24_23485.
* L-Glutamine <=> D-Glutamine (R00579, EC 5.1.1.10). Catalysed by amino-acid racemase: VN24_08630.
* D-Glutamine => D-Glutamate. D-Glutamine + H2O <=> D-Glutamate + Ammonia (R01579, EC 3.5.1.2). Catalysed by glutaminase: VN24_23815; phosphoribosylformylglycinamidine synthase subunit PurQ / glutaminase: VN24_06855.
* D-Glutamate => UDP-N-acetylmuramoyl-L-alanyl-D-glutamate. ATP + UDP-N-acetylmuramoyl-L-alanine + D-Glutamate <=> ADP + Orthophosphate + UDP-N-acetylmuramoyl-L-alanyl-D-glutamate (R02783, EC 6.3.2.9). Catalysed by UDP-N-acetylmuramoylalanine--D-glutamate ligase: murD (VN24_19580).
* N-Acetyl-D-glutamate <=> N-Acetyl-L-glutamate (R13097, EC 5.1.1.25). Catalysed by L-Ala-D/L-Glu epimerase / N-acetyl-D-glutamate racemase: VN24_05425, VN24_22085.
* L-Glutamate <=> D-Glutamate (R00260, EC 5.1.1.3). Catalysed by glutamate racemase: VN24_00660.
* L-Serine <=> D-Serine (R00589, EC 5.1.1.10). Catalysed by amino-acid racemase: VN24_08630.
* D-Serine <=> Pyruvate. D-Serine <=> Pyruvate + Ammonia (R00221, EC 4.3.1.18). Catalysed by D-serine dehydratase: VN24_07190, VN24_22460.
* L-Ornithine <=> D-Ornithine (R00672, EC 5.1.1.10, 5.1.1.12). Catalysed by ornithine racemase: VN24_09910; amino-acid racemase: VN24_08630.
* D-Phenylalanine <=> Phenylpyruvate. D-Phenylalanine + 2-Oxoglutarate <=> Phenylpyruvate + D-Glutamate (R01582, EC 2.6.1.21). Catalysed by D-alanine transaminase: VN24_06770, VN24_11575, VN24_23485.
* L-Cysteine <=> D-Cysteine (R00903, EC 5.1.1.10). Catalysed by amino-acid racemase: VN24_08630.
* D-Cysteine => Pyruvate. D-Cysteine + H2O <=> Hydrogen sulfide + Ammonia + Pyruvate (R01874, EC 4.4.1.15). Catalysed by D-cysteine desulfhydrase: VN24_14535.
* LL-2,6-Diaminoheptanedioate <=> meso-2,6-Diaminoheptanedioate (R02735, EC 5.1.1.7). Catalysed by diaminopimelate epimerase: VN24_20095.
* meso-2,6-Diaminoheptanedioate => L-Lysine. meso-2,6-Diaminoheptanedioate <=> L-Lysine + CO2 (R00451, EC 4.1.1.20). Catalysed by diaminopimelate decarboxylase: VN24_25040.
* L-Lysine <=> D-Lysine (R00460, EC 5.1.1.10). Catalysed by amino-acid racemase: VN24_08630.
* D-Lysine => 6-Amino-2-oxohexanoate. D-Lysine + 2-Oxo acid <=> 6-Amino-2-oxohexanoate + D-Amino acid (R02851, EC 2.6.1.21). Catalysed by D-alanine transaminase: VN24_06770, VN24_11575, VN24_23485.
